One subsystem of Chlorella Ohadii GEM (fayazsoleymani/c_ohadii_GEM), a genome-scale metabolic model of Chlorella ohadii: 4 reactions and 3 genes.
The model file names no subsystems; reactions are grouped by the subsystem or pathway that their identifiers have in BiGG, VMH, KEGG or MetaCyc, so a group may be only a fragment of its pathway.

1. biotin--[3-methylcrotonyl-CoA carboxylase] synthetase, EC 6.3.4.11
   3-methylcrotonoyl-CoA-carboxylase-lysine + ATP + biotin -> Biotin-EC6-4-1-4 + H+ + AMP + diphosphate  (mitochondrion)
   Genes: KAI7839108.1
   KEGG R04604

2. acetyl-CoA carboxylase;biotin carboxylase;acetyl/propionyl-coa carboxylase alpha chain;acetyl-CoA carboxyltransferase;acetyl CoA carboxytransferase;acetyl-CoA carboxytransferase, EC 2.1.3.15
   carboxybiotin-L-lysine-in-BCCP-dimers + acetyl-CoA -> biotin-L-lysine-in-BCCP-dimers + malonyl-CoA  (chloroplast)
   Genes: KAI7838526.1

3. biotin--[acetyl-CoA carboxylase] synthetase;biotin-[acetyl-CoA-carboxylase] ligase, EC 6.3.4.15
   ATP + BCCP-L-lysine + biotin -> BCCP-biotin-L-lysine + H+ + AMP + diphosphate  (mitochondrion)
   Genes: KAI7839108.1

4. biotin carboxylase, EC 6.3.4.14
   ATP + hydrogencarbonate + biotin-L-lysine-in-BCCP-dimers -> phosphate + H+ + ADP + carboxybiotin-L-lysine-in-BCCP-dimers  (cytoplasm)
   Genes: KAI7841628.1
   KEGG R04385

Subsystem: biotin-carboxyl carrier protein assembly